Organism: Cyanidioschyzon merolae
Source: MapMan bin assignment (Mercator4 X4, Ensembl Plants 39)

SWEET sugar efflux transporter (1):
CMF105C

TSUP protein (4):
- CYME_CMH234C (hypothetical protein)
- CYME_CMJ184C (hypothetical protein)
- CYME_CMK237C (hypothetical protein)
- CYME_CMO114C (hypothetical protein)

MapMan bin: Solute transport > carrier-mediated transport > TOC superfamily
Identifier: 24.2.6
Parent bin: Solute transport > carrier-mediated transport
Child terms with annotated genes: Solute transport > carrier-mediated transport > TOC superfamily > SWEET sugar efflux transporter (1); Solute transport > carrier-mediated transport > TOC superfamily > TSUP transport protein (4)
